Steroid hormone biosynthesis in unclassified Alistipes (metagenomic species pangenome msp_1727)
Subsystem of Gut microbiome atlas model msp_1727, a genome-scale metabolic model of unclassified Alistipes (metagenomic species pangenome msp_1727). It holds 6 reactions.
The model file names no subsystems; reactions are grouped by the subsystem or pathway that their identifiers have in BiGG, VMH, KEGG or MetaCyc, so a group may be only a fragment of its pathway.

1. 5alpha-pregnane-3,20-dione:NADP+ 5-oxidoreductase (rxn01583), EC 1.3.1.30
   NADPH + H+ + Progesterone → NADP + 5alpha-Pregnane-3,20-dione  (cytosol)

2. 3beta-Hydroxyandrost-5-en-17-one 3-sulfate sulfohydrolase (rxn02444), EC 3.1.6.2
   H2O + Dehydroepiandrosterone sulfate → Sulfate + H+ + DHA  (cytosol)

3. Cholesterol-sulfate sulfohydrolase (rxn14180), EC 3.1.6.2
   Sulfate + Cholesterol ⇌ H2O + Cholesterol sulfate  (cytosol)

4. Pregnenolone-sulfate sulfohydrolase (rxn14238), EC 3.1.6.2
   Sulfate + Pregnenolone ⇌ H2O + Pregnenolone sulfate  (cytosol)

5. Estrone 3-sulfate sulfohydrolase (rxn02798), EC 3.1.6.1
   H2O + Estrone 3-sulfate → Sulfate + H+ + Estrone  (cytosol)

6. 5alpha-Dihydrodeoxycorticosterone:NADP+ 5-oxidoreductase (rxn14322), EC 1.3.1.30
   NADPH + H+ + DOC ⇌ NADP + Allopregnane-21-ol-3,20-dione  (cytosol)